A KEGG organism pathway
Organism: Pseudomonas quebecensis (Prokaryotes > Bacteria > other Gammaproteobacteria > Pseudomonas)
Derived from the reference map by orthology, which does not show that the pathway is active here.
Only part of this genome's gene assignments is listed here.

Reaction sequence 1 (genes listed for only part of it)
1. Uracil <=> 5,6-Dihydrouracil. 5,6-Dihydrouracil + NAD+ <=> Uracil + NADH + H+ (R00977, EC 1.3.1.1). Catalysed by dihydropyrimidine dehydrogenase (NAD+) subunit PreA: preA (OSC50_08795).
2. 5,6-Dihydrouracil <=> 3-Ureidopropionate. 5,6-Dihydrouracil + H2O <=> 3-Ureidopropionate (R02269, EC 3.5.2.2). Catalysed by dihydropyrimidinase: hydA (OSC50_08805).
3. 3-Ureidopropionate => beta-Alanine. Reaction R00905.
4. New starting compound: Thymine <=> (R)-5,6-Dihydrothymine. (R)-5,6-Dihydrothymine + NAD+ <=> Thymine + NADH + H+ (R11026, EC 1.3.1.1). Catalysed by dihydropyrimidine dehydrogenase (NAD+) subunit PreA: preA.
5. (R)-5,6-Dihydrothymine <=> (R)-3-Ureidoisobutyrate. (R)-5,6-Dihydrothymine + H2O <=> (R)-3-Ureidoisobutyrate (R03055, EC 3.5.2.2). Catalysed by dihydropyrimidinase: hydA.
6. (R)-3-Ureidoisobutyrate => (R)-3-Amino-2-methylpropanoate. Reaction R04666.

Reaction sequence 2 (genes listed for only part of it)
1. UDP => dUDP. Reaction R02018.
2. dUDP <=> dUTP. ATP + dUDP <=> ADP + dUTP (R02331, EC 2.7.4.6). Catalysed by nucleoside-diphosphate kinase: ndk (OSC50_03725).
3. dUTP => dUMP. dUTP + H2O <=> dUMP + Diphosphate (R02100, EC 3.6.1.23). Catalysed by dUTP diphosphatase: dut (OSC50_25345).
4. dUMP => dTMP. Reaction R02101 or R06613.
5. dTMP => dTDP. ATP + dTMP <=> ADP + dTDP (R02094, EC 2.7.4.9). Catalysed by dTMP kinase: tmk (OSC50_05535).
6. dTDP <=> dTTP. ATP + dTDP <=> ADP + dTTP (R02093, EC 2.7.4.6). Catalysed by nucleoside-diphosphate kinase: ndk.

Reaction sequence 3 (genes listed for only part of it)
1. UMP <=> UDP. ATP + UMP <=> ADP + UDP (R00158, EC 2.7.4.22). Catalysed by uridylate kinase: pyrH (OSC50_18050).
2. UDP <=> UTP. ATP + UDP <=> ADP + UTP (R00156, EC 2.7.4.6). Catalysed by nucleoside-diphosphate kinase: ndk.
3. UTP => CTP. Reaction R00571 or R00573.
4. CTP <=> CDP. ATP + CDP <=> ADP + CTP (R00570, EC 2.7.4.6). Catalysed by nucleoside-diphosphate kinase: ndk.

Further reactions
  L-Glutamine => Carbamoyl phosphate. 2 ATP + L-Glutamine + HCO3- + H2O <=> 2 ADP + Orthophosphate + L-Glutamate + Carbamoyl phosphate (R00575, EC 6.3.5.5). Catalysed by carbamoyl-phosphate synthase large subunit: carB (OSC50_02890); carbamoyl-phosphate synthase small subunit: carA (OSC50_02885).
  N-Carbamoyl-L-aspartate <=> (S)-Dihydroorotate. (S)-Dihydroorotate + H2O <=> N-Carbamoyl-L-aspartate (R01993, EC 3.5.2.3). Catalysed by dihydroorotase: pyrC (OSC50_18600).
  Orotate + 5-Phospho-alpha-D-ribose 1-diphosphate <=> Orotidine 5'-phosphate. Orotidine 5'-phosphate + Diphosphate <=> Orotate + 5-Phospho-alpha-D-ribose 1-diphosphate (R01870, EC 2.4.2.10). Catalysed by orotate phosphoribosyltransferase: pyrE (OSC50_25325).
  Orotidine 5'-phosphate => UMP. Orotidine 5'-phosphate <=> UMP + CO2 (R00965, EC 4.1.1.23). Catalysed by orotidine-5'-phosphate decarboxylase: pyrF (OSC50_15565).
  3-Oxopropanoate => 3-Hydroxypropanoate. 3-Hydroxypropanoate + NADP+ <=> 3-Oxopropanoate + NADPH + H+ (R09289, EC 1.1.1.-). Catalysed by 3-hydroxy acid dehydrogenase / malonic semialdehyde reductase: OSC50_21960.
  Uracil => UMP. UMP + Diphosphate <=> Uracil + 5-Phospho-alpha-D-ribose 1-diphosphate (R00966, EC 2.4.2.9). Catalysed by uracil phosphoribosyltransferase: upp (OSC50_19855); pyrimidine operon attenuation protein / uracil phosphoribosyltransferase: pyrR (OSC50_00430).
  UMP => Uridine. UMP + H2O <=> Uridine + Orthophosphate (R00963, EC 3.1.3.5). Catalysed by 5'/3'-nucleotidase: surE (OSC50_17920).
  UMP => Uracil. UMP + H2O <=> Uracil + D-Ribose 5-phosphate (R12955, EC 3.2.2.10). Catalysed by pyrimidine/purine-5'-nucleotide nucleosidase: ppnN (OSC50_16570).
  dUMP => dUDP. ATP + dUMP <=> ADP + dUDP (R02098, EC 2.7.4.9). Catalysed by dTMP kinase: tmk.
  dUMP => Deoxyuridine. dUMP + H2O <=> Deoxyuridine + Orthophosphate (R02102, EC 3.1.3.5). Catalysed by 5'/3'-nucleotidase: surE.
  dTMP => Thymidine. dTMP + H2O <=> Thymidine + Orthophosphate (R01569, EC 3.1.3.5). Catalysed by 5'/3'-nucleotidase: surE.
  dTMP => Thymine. dTMP + H2O <=> Thymine + 2-Deoxy-D-ribose 1-phosphate (R12956, EC 3.2.2.10). Catalysed by pyrimidine/purine-5'-nucleotide nucleosidase: ppnN.
  dTTP => dTMP. dTTP + H2O <=> dTMP + Diphosphate (R11323, EC 3.6.1.9). Catalysed by nucleoside triphosphate diphosphatase: mazG (OSC50_06555).
  UTP => UMP. UTP + H2O <=> UMP + Diphosphate (R00662, EC 3.6.1.9). Catalysed by nucleoside triphosphate diphosphatase: mazG.
  CTP => CMP. CTP + H2O <=> CMP + Diphosphate (R00515, EC 3.6.1.9). Catalysed by nucleoside triphosphate diphosphatase: mazG.
  CMP => Cytosine. CMP + H2O <=> Cytosine + D-Ribose 5-phosphate (R00510, EC 3.2.2.10). Catalysed by pyrimidine/purine-5'-nucleotide nucleosidase: ppnN.
  Cytosine => Uracil. Cytosine + H2O <=> Uracil + Ammonia (R00974, EC 3.5.4.1). Catalysed by cytosine/creatinine deaminase: codA (OSC50_14995).
  CMP => Cytidine. CMP + H2O <=> Cytidine + Orthophosphate (R00511, EC 3.1.3.5). Catalysed by 5'/3'-nucleotidase: surE.
  CMP <=> CDP. ATP + CMP <=> ADP + CDP (R00512, EC 2.7.4.25). Catalysed by CMP/dCMP kinase: cmk (OSC50_16430).
  dCDP <=> dCTP. ATP + dCDP <=> ADP + dCTP (R02326, EC 2.7.4.6). Catalysed by nucleoside-diphosphate kinase: ndk.
  dCMP => Deoxycytidine. dCMP + H2O <=> Deoxycytidine + Orthophosphate (R01664, EC 3.1.3.5). Catalysed by 5'/3'-nucleotidase: surE.
  dCMP <=> dCDP. ATP + dCMP <=> ADP + dCDP (R01665, EC 2.7.4.25). Catalysed by CMP/dCMP kinase: cmk.
  2'-Deoxy-5-hydroxymethylcytidine-5'-diphosphate => 2'-Deoxy-5-hydroxymethylcytidine-5'-triphosphate. 2'-Deoxy-5-hydroxymethylcytidine-5'-diphosphate + ATP <=> 2'-Deoxy-5-hydroxymethylcytidine-5'-triphosphate + ADP (R00139, EC 2.7.4.6). Catalysed by nucleoside-diphosphate kinase: ndk.
  dCTP => dUTP. dCTP + H2O <=> dUTP + Ammonia (R02325, EC 3.5.4.13). Catalysed by dCTP deaminase: dcd (OSC50_17895).
  5-Methylcytosine => Thymine. 5-Methylcytosine + H2O <=> Thymine + Ammonia (R01411, EC 3.5.4.1). Catalysed by cytosine/creatinine deaminase: codA.
  3'-UMP => Uridine. 3'-UMP + H2O <=> Uridine + Orthophosphate (R01877, EC 3.1.3.6). Catalysed by 5'/3'-nucleotidase: surE.
  3'-CMP => Cytidine. 3'-CMP + H2O <=> Cytidine + Orthophosphate (R02370, EC 3.1.3.6). Catalysed by 5'/3'-nucleotidase: surE.

The pathway described above: Pyrimidine metabolism - Pseudomonas quebecensis
KEGG pathway pqe00240
Class: Metabolism > Nucleotide metabolism

Modules complete in this genome
  Pyrimidine degradation, uracil => beta-alanine, thymine => 3-aminoisobutanoate (M00046)
  Pyrimidine deoxyribonucleotide biosynthesis, UDP => dTTP (M00938)
